GMP biosynthesis in Sphingomonas sinipercae

Class: Purine metabolism. Proteins placed by automatic annotation (unreviewed entries).

Sub-pathway: GMP from XMP (L-Gln route)
Step 1 of 1: GMP synthase (glutamine-hydrolyzing) (EC 6.3.5.2). Genes: guaA (G7078_10135, A0A6G7ZQC1)
  XMP + L-glutamine + ATP + H2O = GMP + L-glutamate + AMP + diphosphate + 2 H(+) [RHEA:11680]
